# Nucleocytoplasmic transport - Corvus cornix (hooded crow)
KEGG pathway ccw03013
Organism: Corvus cornix (hooded crow) (Eukaryotes > Animals > Birds > Passeriformes)
Derived from the reference map by orthology, which does not show that the pathway is active here.
Class: Genetic Information Processing > Translation

[Genes]
  NUP42 (104689314): LOW QUALITY PROTEIN: nucleoporin NUP42 [K14321]
  120411714: nucleoporin NUP42-like [K14321]
  GLE1 (104688273): nucleoporin GLE1 isoform X1 [K18723]
  104697558: ATP-dependent RNA helicase DDX19A isoform X2 [K18655; EC 5.6.2.7]
  RAE1 (104687612): mRNA export factor [K14298]
  NUP98 (104698068): LOW QUALITY PROTEIN: nuclear pore complex protein Nup98-Nup96 [K14297]
  NUP214 (104688477): nuclear pore complex protein Nup214 isoform X1 [K14317]
  NUP88 (104691120): nuclear pore complex protein Nup88 [K14318]
  RANBP2 (104686095): E3 SUMO-protein ligase RanBP2 isoform X1 [K12172; EC 2.3.2.-]
  RANGAP1 (104696344): ran GTPase-activating protein 1 [K14319]
  UBE2I (120410793): SUMO-conjugating enzyme UBC9 [K10577]
  SUMO2 (104694376): small ubiquitin-related modifier 2 [K12160]
  SUMO1 (104694143): small ubiquitin-related modifier 1 [K12160]
  NUP160 (104693015): nuclear pore complex protein Nup160 [K14303]
  NUP85 (104694378): nuclear pore complex protein Nup85 [K14304]
  SEC13 (104683400): protein SEC13 homolog isoform X1 [K14004]
  NUP107 (104698373): LOW QUALITY PROTEIN: nuclear pore complex protein Nup107 [K14301]
  NUP133 (104684305): nuclear pore complex protein Nup133 isoform X1 [K14300]
  NUP43 (104693884): nucleoporin Nup43 [K14305]
  NUP37 (104696226): nucleoporin Nup37 [K14302]
  104684392: protein ELYS isoform X2 [K25129]
  104691731: LOW QUALITY PROTEIN: nuclear pore glycoprotein p62 [K14306]
  120412028: nuclear pore glycoprotein p62-like [K14306]
  NUP58 (104690095): nucleoporin p58/p45 isoform X1 [K14307]
  NUP54 (104696817): nucleoporin p54 isoform X1 [K14308]
  NUP205 (104696559): nuclear pore complex protein Nup205 [K14310]
  NUP188 (104688285): nucleoporin NUP188 [K14311]
  NUP155 (104686615): nuclear pore complex protein Nup155 isoform X1 [K14312]
  NUP93 (104687504): nuclear pore complex protein Nup93 isoform X2 [K14309]
  NUP35 (104689862): nucleoporin NUP35 [K14313]
  NDC1 (104695180): nucleoporin NDC1 isoform X1 [K14315]
  NUP210 (104695762): LOW QUALITY PROTEIN: nuclear pore membrane glycoprotein 210 [K14314]
  POM121 (104695810): nuclear envelope pore membrane protein POM 121 [K14316]
  TMEM33 (104690661): transmembrane protein 33 [K20724]
  TPR (104693646): nucleoprotein TPR isoform X1 [K09291]
  NUP50 (104696084): nuclear pore complex protein Nup50 [K14295]
  NUP153 (104691459): LOW QUALITY PROTEIN: nuclear pore complex protein Nup153 [K14296]
  SENP2 (104696739): sentrin-specific protease 2 isoform X1 [K03345; EC 3.4.22.68]
  KPNA1 (104687112): importin subunit alpha-5 [K23940]
  KPNA7 (104684796): importin subunit alpha-8 [K15043]
  KPNA4 (104688072): importin subunit alpha-3 [K23583]
  KPNA3 (104689960): importin subunit alpha-4 isoform X1 [K23583]
  KPNA5 (104691144): importin subunit alpha-6 [K15042]
  TNPO1 (104685260): transportin-1 [K18752]
  TNPO2 (120412253): LOW QUALITY PROTEIN: transportin-2 [K18727]
  TNPO3 (120411901): transportin-3 [K15436]
  IPO5 (104685973): importin-5 [K20222]
  IPO7 (104691029): importin-7 isoform X1 [K20223]
  IPO8 (104696492): importin-8 isoform X1 [K18755]
  IPO9 (104692571): importin-9 isoform X1 [K20224]
  IPO11 (104686693): importin-11 [K25201]
  IPO13 (104695265): importin-13 isoform X1 [K25202]
  SNUPN (104697479): LOW QUALITY PROTEIN: snurportin-1 [K13151]
  XPO1 (104691510): exportin-1 [K14290]
  CSE1L (104687580): exportin-2 [K18423]
  XPOT (104698355): exportin-T isoform X1 [K14288]
  XPO4 (104690025): exportin-4 [K25203]
  XPO5 (104684465): exportin-5 isoform X5 [K14289]
  XPO6 (104684662): exportin-6 isoform X2 [K25204]
  104694886: LOW QUALITY PROTEIN: exportin-7 [K18460]
  RAN (104688747): GTP-binding nuclear protein Ran [K07936]
  EEF1A2 (104687662): elongation factor 1-alpha 2 [K03231]
  EEF1A1 (104692977): elongation factor 1-alpha 1 [K03231]
  PHAX (104691984): phosphorylated adapter RNA export protein [K14291]
  NCBP1 (104689787): nuclear cap-binding protein subunit 1 [K12882]
  104693501: LOW QUALITY PROTEIN: protein gar2 [K12883]
  104691750: nuclear cap-binding protein subunit 2 [K12883]
  NMD3 (104688068): 60S ribosomal export protein NMD3 [K07562]
  MAGOH (104695183): protein mago nashi homolog [K12877]
  CASC3 (104697795): protein CASC3 [K14323]
  EIF4A3 (104696659): eukaryotic initiation factor 4A-III [K13025; EC 5.6.2.7]
  SAP18 (104690021): histone deacetylase complex subunit SAP18 [K14324]
  RNPS1 (104684639): LOW QUALITY PROTEIN: RNA-binding protein with serine-rich domain 1 [K14325]
  PNN (104688496): pinin [K13114]
  ALYREF (104698227): THO complex subunit 4 [K12881]
  UPF1 (104697422): regulator of nonsense transcripts 1 isoform X1 [K14326; EC 5.6.2.5, 5.6.2.3]
  UPF2 (104694506): regulator of nonsense transcripts 2 [K14327]
  UPF3A (104686100): regulator of nonsense transcripts 3A isoform X1 [K14328]
  UPF3B (120412037): regulator of nonsense transcripts 3B [K14328]
  NXT2 (104694455): NTF2-related export protein 2 isoform X1 [K14285]
  THOC1 (104687307): THO complex subunit 1 isoform X2 [K12878]
  THOC2 (104694478): THO complex subunit 2 isoform X1 [K12879]
  THOC5 (104694992): THO complex subunit 5 homolog isoform X1 [K13174]
  THOC7 (104683346): THO complex subunit 7 homolog isoform X1 [K13176]
  THOC3 (104689531): THO complex subunit 3 [K12880]
